Carbohydrate-active enzymes of one genome, by CAZy family (locus or protein name [GenBank protein]).
Glycoside Hydrolases (GH) in 26 proteins; GlycosylTransferases (GT) in 34 proteins; Carbohydrate Esterases (CE) in 4 proteins; Carbohydrate-Binding Modules (CBM) in 5 proteins

GH1 (1): NAM_2949 (BglA) [CAN0655570.1]
GH2 (1): NAM_P0336 [CAN0656647.1]
GH3 (1): NAM_3522 [CAN0656143.1]
GH5 (1): NAM_2721 [CAN0655342.1]
GH13 (2): NAM_2944 (AglA) [CAN0655565.1]; NAM_2716 [CAN0655337.1]
GH16 (1): NAM_1011 [CAN0653636.1]
GH20 (1): NAM_1655 [CAN0654280.1]
GH23 (4): NAM_3204 [CAN0655825.1]; NAM_2168 [CAN0654791.1]; NAM_0755 [CAN0653380.1]; NAM_3322 [CAN0655943.1]
GH24 (1): NAM_1696 [CAN0654321.1]
GH25 (2): NAM_3456 [CAN0656077.1]; NAM_3309 [CAN0655930.1]
GH31 (1): NAM_P0332 [CAN0656643.1]
GH102 (1): NAM_2044 [CAN0654667.1]
GH103 (4): NAM_2856 [CAN0655477.1]; NAM_2069 [CAN0654692.1]; NAM_3308 [CAN0655929.1]; NAM_1746 [CAN0654371.1]
GH108 (1): NAM_0466 [CAN0653091.1]
GH186 (2): NAM_2952 (OpgG) [CAN0655573.1]; NAM_3159 (OpgD) [CAN0655780.1]
GHnc (2): NAM_2913 [CAN0655534.1]; NAM_3383 [CAN0656004.1]
GT2 (6): NAM_P0131 [CAN0656442.1]; NAM_1301 [CAN0653926.1]; NAM_0410 [CAN0653035.1]; NAM_1526 [CAN0654151.1]; NAM_1090 [CAN0653715.1]; NAM_2954 (OpgH) [CAN0655575.1]
GT2+GT2 (1): NAM_1085 [CAN0653710.1]
GT4 (4): NAM_1022 [CAN0653647.1]; NAM_3187 (LpsB) [CAN0655808.1]; NAM_0584 (fragment) [CAN0653209.1]; NAM_1026 [CAN0653651.1]
GT8 (2): NAM_1669 [CAN0654294.1]; NAM_3177 [CAN0655798.1]
GT19 (1): NAM_0246 (LpxB) [CAN0652871.1]
GT25 (4): NAM_3188 [CAN0655809.1]; NAM_3190 [CAN0655811.1]; NAM_3189 [CAN0655810.1]; NAM_1722 (fragment) [CAN0654347.1]
GT26 (1): NAM_1299 (fragment) [CAN0653924.1]
GT28 (1): NAM_3333 (MurG) [CAN0655954.1]
GT30 (1): NAM_1143 [CAN0653768.1]
GT51 (6): NAM_0835 [CAN0653460.1]; NAM_1735 [CAN0654360.1]; NAM_2323 [CAN0654946.1]; NAM_2429 (MtgA) [CAN0655052.1]; NAM_0024 (MrcA) [CAN0652649.1]; NAM_0365 [CAN0652990.1]
GT81 (1): NAM_2718 (GpgS) [CAN0655339.1]
GT119 (1): NAM_3332 (FtsW) [CAN0655953.1]
GTnc (5): NAM_P0655 [CAN0656966.1]; NAM_P0128 (fragment) [CAN0656439.1]; NAM_1023 [CAN0653648.1]; NAM_1092 [CAN0653717.1]; NAM_1300 [CAN0653925.1]
CE4 (1): NAM_2780 [CAN0655401.1]
CE9 (2): NAM_P0102 [CAN0656413.1]; NAM_2769 [CAN0655390.1]
CE11 (1): NAM_3340 (LpxC) (fragment) [CAN0655961.1]
CBM50 (4): NAM_2027 (KbP) [CAN0654650.1]; NAM_2865 [CAN0655486.1]; NAM_0975 [CAN0653600.1]; NAM_0717 [CAN0653342.1]
CBM50+CBM50 (1): NAM_3532 [CAN0656153.1]

Name of this entry: Nitratireductor aquimarinus MNA2.1.